Pyruvate metabolism in Polynucleobacter duraquae MWH MoK4
Subsystem of EMBL GEMs Polynucleobacter duraquae MWH MoK4, a genome-scale metabolic model of Polynucleobacter duraquae MWH MoK4. It holds 5 reactions and 6 genes.
The model file names no subsystems; reactions are grouped by the subsystem or pathway that their identifiers have in BiGG, VMH, KEGG or MetaCyc, so a group may be only a fragment of its pathway.

- Acetate + ATP + CoA => Acetyl-CoA + AMP + Diphosphate in the cytosol. Acetyl-CoA synthetase (EC 6.2.1.1), encoded by WP_046329898.1.
- L-Lactate <=> D-Lactate in the cytosol. Lactate racemase (EC 5.1.2.1), no gene assigned.
- CoA + H+ + Pyruvate + Flavodoxin (oxidized) - obsolete => Acetyl-CoA + CO2 + Flavodoxin (reduced) - obsolete in the cytosol. Pyruvate flavodoxin oxidoreductase (EC 1.2.7.-, 1.2.7.1), encoded by (WP_046329626.1 and WP_046330655.1) or (WP_046330189.1 and WP_046330655.1).
- Acetaldehyde + H+ + NADH => Ethanol + NAD+ in the cytosol. Alcohol dehydrogenase  reverse rxn  acetaldehyde   ethanol (EC 1.1.1.71), encoded by WP_046330422.1.
- Ethanol + NAD+ <=> Acetaldehyde + H+ + NADH in the cytosol. Alcohol dehydrogenase (ethanol) (EC 1.1.1.71), encoded by WP_046330422.1 or WP_046330695.1.